Organism: Brevibacterium casei S18. Proteins placed by automatic annotation (unreviewed entries).

Member: anhydro-N-acetylmuramic acid kinase (EC 2.7.1.170). Genes: anmK (C272_15527, K9ACY7)
  1,6-anhydro-N-acetyl-beta-muramate + ATP + H2O = N-acetyl-D-muramate 6-phosphate + ADP + H(+) [RHEA:24952]

Pathway: peptidoglycan recycling (cell wall biogenesis) in Brevibacterium casei S18.
